AMP biosynthesis via salvage pathway in Porphyromonas cangingivalis

Class: Purine metabolism. Proteins placed by automatic annotation (unreviewed entries).

Sub-pathway: AMP from ADP
Step 1 of 1: adenylate kinase (EC 2.7.4.3). Genes: adk (HQ35_00365, A0A099WSZ9)
  AMP + ATP = 2 ADP [RHEA:12973]
